Organism: Tenacibaculum gallaicum. Proteins placed by automatic annotation (unreviewed entries).

Sub-pathway: alpha-ribazole from 5,6-dimethylbenzimidazole
Step 1 of 2: nicotinate-nucleotide--dimethylbenzimidazole phosphoribosyltransferase (EC 2.4.2.21). Genes: cobT (C7448_105150, A0A3E0HR19)
  5,6-dimethylbenzimidazole + nicotinate beta-D-ribonucleotide = alpha-ribazole 5'-phosphate + nicotinate + H(+) [RHEA:11196]

Pathway: alpha-ribazole biosynthesis (nucleoside biosynthesis) in Tenacibaculum gallaicum.
